# Salmonella infection - Onychostruthus taczanowskii (white-rumped snowfinch)
KEGG pathway otc05132
Organism: Onychostruthus taczanowskii (white-rumped snowfinch) (Eukaryotes > Animals > Birds > Passeriformes)
The steps and any description are KEGG's general ones. This genome's genes are matched to them by orthology.
Class: Human Diseases > Infectious disease: bacterial

Interactions and regulation (reference wiring, genes placed by orthology)
  Key: -> activation, -| inhibition, => induced expression, =| repressed expression, --- binding, -+- dissociation, ..> indirect effect, -/- lost interaction, ... state change.
  RAB5A/RAB5C --- PIK3C3
  RAB7A/RAB7B --- RILP
  RILP --- the complex of DYNC1H1 group (DYNC1H1, DYNC2H1, DYNC1I2, DYNC1I1, DYNC1LI2, DYNC1LI1, DYNC2LI1, DYNLRB1, DYNLT3, DYNLT1, 121344422 [DYNLL], 121344423 [DYNLL]) + DCTN1 group (DCTN1, DCTN2, DCTN3, DCTN4, DCTN5, DCTN6, ACTR1A, ACTR10)
  the complex of DYNC1H1 group + DCTN1 group --- the complex of TUBA8 group (TUBA8, TUBAL3, 121334288 [TUBA], 121334289 [TUBA], 121335372 [TUBA], 121336480 [TUBA], 121345543 [TUBA]) + TUBB6 group (TUBB6, TUBB3, TUBB4B, TUBB, TUBB1, 121338714 [TUBB])
  RAB7A/RAB7B --- FYCO1
  FYCO1 --- KIF5A group (KIF5A, KIF5C, KIF5B, KLC4, KLC1)
  KIF5A group --- the complex of TUBA8 group + TUBB6 group
  ARL8A/ARL8B/121336351 [ARL8] --- PLEKHM2
  PLEKHM2 -> KIF5A group
  PLEKHM2 -| RAB9A/RAB9B
  RAB9A/RAB9B -> M6PR (indirect effect)
  RAB9A/RAB9B --- GCC2
  PFN2/PFN1 -> ACTB/ACTG1/121343627 [ACTB_G1] (indirect effect)
  the complex of ANXA2 + S100A10 --- AHNAK2/121340083 [AHNAK]
  AHNAK2/121340083 [AHNAK] --- ACTB/ACTG1/121343627 [ACTB_G1]
  RALA -> the complex of EXOC2 + EXOC5
  ARHGEF26 -> RHOG/121331895 [RHOG]
  RHOG/121331895 [RHOG] -> ELMO1/ELMO2
  CDC42 -> NOD1; PAK1 group (PAK1, 121331709 [PAK3], 121337713 [PAK3], 121346522 [PAK3]) (indirect effect)
  PAK1 group -> MYO6; RAF1 (phosphorylation)
  MYO6 -> PIK3CA group (PIK3CA, PIK3CB, PIK3CD, PIK3CG, PIK3C2G, PIK3C2A, PIK3C2B) (indirect effect)
  PIK3CA group is linked to CYTH3/CYTH1/CYTH4 via Phosphatidylinositol-3,4,5-trisphosphate
  PIK3CA group is linked to SNX9/SNX18/SNX33 via 1-Phosphatidyl-1D-myo-inositol 3,4-bisphosphate
  SNX9/SNX18/SNX33 -> WASL; DNM2 (indirect effect)
  CYTH3/CYTH1/CYTH4 -> ARF6
  ARF6 -> ARF1
  ARF1 -> the complex of WASF3/121346525 [WASF3] + ABI1 + BRK1 + NCKAP1L/NCKAP1 + CYFIP2/CYFIP1
  the complex of WASF3/121346525 [WASF3] + ABI1 + BRK1 + NCKAP1L/NCKAP1 + CYFIP2/CYFIP1 -> ACTR2 group (ACTR2, ACTR3, ACTR3B, ARPC5L, ARPC5, ARPC4, ARPC3, ARPC1A, ARPC1B, ARPC2)
  ACTR2 group -> ACTB/ACTG1/121343627 [ACTB_G1]
  RAF1 -> MAP2K1/MAP2K2 (phosphorylation)
  MAP2K1/MAP2K2 -> MAPK1 (phosphorylation)
  MAPK1 -> FOS/JUN
  FOS/JUN => 121340076 [TNF]; IL1B; IL6; 121348166 [IL8]/121348177 [IL8]/121348179 [IL8]
  NOD1 -> RIPK2/121333980 [RIPK2]
  RIPK2/121333980 [RIPK2] -> the complex of NFKB1 + RELA (indirect effect)
  the complex of NFKB1 + RELA => 121340076 [TNF]; IL1B; IL6; 121348166 [IL8]/121348177 [IL8]/121348179 [IL8]
  RHOA -> ROCK2
  RHOA -> NOD1 (indirect effect)
  ROCK2 -> FHOD1; MYL2 group (MYL2, MYL9, MYL10, 121333174 [MYL12], 121333176 [MYL12]) (phosphorylation)
  RAC1 -> NOD1; PAK1 group (indirect effect)
  RAC1 -> the complex of WASF3/121346525 [WASF3] + ABI1 + BRK1 + NCKAP1L/NCKAP1 + CYFIP2/CYFIP1
  HSP90AB1/HSP90AA1/HSP90B1 -> RIPK2/121333980 [RIPK2]
  CSE1L -> KPNA1/KPNA4/KPNA3
  KPNA1/KPNA4/KPNA3 -> the complex of NFKB1 + RELA
  the complex of LY96 + TLR4 -> the complex of MYD88 + TIRAP
  the complex of MYD88 + TIRAP -> IRAK4
  IRAK4 -> TRAF6
  TRAF6 -> the complex of MAP3K7 + TAB1/TAB2/TAB3
  the complex of MAP3K7 + TAB1/TAB2/TAB3 -> the complex of IKBKB + CHUK + IKBKG; MAP2K3/MAP2K6; MAP2K4/MAP2K7 (phosphorylation)
  the complex of IKBKB + CHUK + IKBKG -> NFKBIA; RPS3 (phosphorylation)
  NFKBIA -+- the complex of NFKB1 + RELA
  RPS3 -> the complex of NFKB1 + RELA
  MAP2K4/MAP2K7 -> MAPK9/MAPK10/MAPK8 (phosphorylation)
  MAPK9/MAPK10/MAPK8 -> FOS/JUN (phosphorylation)
  MAP2K3/MAP2K6 -> MAPK1; MAPK11 group (MAPK11, MAPK12, MAPK14, MAPK13) (phosphorylation)
  MAPK11 group -> FOS/JUN
  the complex of 121331387 [TLR2]/121331388 [TLR2] + 121335249 [TLR6] -> the complex of MYD88 + TIRAP
  the complex of MYD88 + TIRAP -> IRAK4
  the complex of SKP1 + FBXO22 -> NFKBIA (ubiquitination)
  TLR5 -> MYD88
  MYD88 -> IRAK4
  HRAS -> RAF1
  CTNNB1 -> TCF7 group (TCF7, TCF7L1, TCF7L2, LEF1)
  TCF7 group => MYC
  121340076 [TNF] -> TNFRSF1A
  TNFRSF1A -> the complex of TRADD + TRAF2 + RIPK1 + 121342542 [BIRC2_3]
  the complex of TRADD + TRAF2 + RIPK1 + 121342542 [BIRC2_3] -> the complex of MAP3K7 + TAB1/TAB2/TAB3; FADD
  FADD -> 121335473 [CASP8]/121335530 [CASP8]
  121335473 [CASP8]/121335530 [CASP8] -> CASP3; CASP7
  GAPDH -> the complex of TRADD + TRAF2 + RIPK1 + 121342542 [BIRC2_3]
  RHOB/RHOH -> AKT1/AKT3 (indirect effect)
  AKT1/AKT3 -| CASP3 (indirect effect)
  TRAF6 -| BCL2 (indirect effect)
  TRAF6 -> BAK1 (indirect effect)
  BAK1 -> 121339573 [CYC] (indirect effect)
  TNFSF10 -> 121346728 [TNFRSF10A_B]
  121346728 [TNFRSF10A_B] -> FADD

Genes
  GAPDH (121339233): glyceraldehyde-3-phosphate dehydrogenase isoform X1 [K00134; EC 1.2.1.12]
  PIK3C3 (121345286): phosphatidylinositol 3-kinase catalytic subunit type 3 isoform X1 [K00914; EC 2.7.1.137]
  PIK3CA (121336528): phosphatidylinositol 4,5-bisphosphate 3-kinase catalytic subunit alpha isoform isoform X1 [K00922; EC 2.7.1.153]
  PIK3CB (121342130): phosphatidylinositol 4,5-bisphosphate 3-kinase catalytic subunit beta isoform [K00922; EC 2.7.1.153]
  PIK3CD (121343951): phosphatidylinositol 4,5-bisphosphate 3-kinase catalytic subunit delta isoform isoform X1 [K00922; EC 2.7.1.153]
  PIK3C2G (121332848): LOW QUALITY PROTEIN: phosphatidylinositol 4-phosphate 3-kinase C2 domain-containing subunit gamma [K00923; EC 2.7.1.154]
  PIK3C2A (121341469): phosphatidylinositol 4-phosphate 3-kinase C2 domain-containing subunit alpha isoform X1 [K00923; EC 2.7.1.154]
  PIK3C2B (121345560): phosphatidylinositol 4-phosphate 3-kinase C2 domain-containing subunit beta [K00923; EC 2.7.1.154]
  CTNNB1 (121337580): catenin beta 1 [K02105]
  BCL2 (121348363): apoptosis regulator Bcl-2 [K02161]
  CASP3 (121348441): caspase-3 [K02187; EC 3.4.22.56]
  FADD (121340228): FAS-associated death domain protein [K02373]
  NFKB1 (121346585): nuclear factor NF-kappa-B p105 subunit isoform X1 [K02580]
  TCF7 (121332492): transcription factor 7 [K02620]
  HRAS (121344866): GTPase HRas [K02833]
  RIPK1 (121340487): receptor-interacting serine/threonine-protein kinase 1 isoform X1 [K02861; EC 2.7.11.1]
  RPS3 (121344696): small subunit ribosomal protein S3e [K02985]
  SKP1 (121332298): S-phase kinase-associated protein 1 [K03094]
  121340076: tumor necrosis factor superfamily, member 2 [K03156]
  TNFRSF1A (121339307): tumor necrosis factor receptor superfamily member 1A [K03158]
  TRADD (121333951): tumor necrosis factor receptor type 1-associated DEATH domain protein [K03171]
  TRAF2 (121336904): TNF receptor-associated factor 2 isoform X1 [K03173; EC 2.3.2.27]
  TRAF6 (121344869): TNF receptor-associated factor 6 [K03175; EC 2.3.2.27]
  TXN (121333644): thioredoxin [K03671]
  TXN2 (121342298): thioredoxin [K03671]
  HSP90AB1 (121335747): heat shock protein HSP 90-beta [K04079]
  HSP90AA1 (121348338): heat shock protein HSP 90-alpha [K04079]
  RAF1 (121348231): RAF proto-oncogene serine/threonine-protein kinase isoform X1 [K04366; EC 2.7.11.1]
  MAP2K1 (121343563): dual specificity mitogen-activated protein kinase kinase 1 [K04368; EC 2.7.12.2]
  MAP2K2 (121346775): dual specificity mitogen-activated protein kinase kinase 2 isoform X1 [K04369; EC 2.7.12.2]
  MAPK1 (121339021): mitogen-activated protein kinase 1 [K04371; EC 2.7.11.24]
  MYC (121337475): myc proto-oncogene protein [K04377]
  FOS (121333162): proto-oncogene c-Fos [K04379]
  RAC1 (121334327): ras-related C3 botulinum toxin substrate 1 [K04392]
  CDC42 (121333079): cell division control protein 42 homolog [K04393]
  CASP7 (121341938): caspase-7 [K04397; EC 3.4.22.60]
  121335473: caspase-8-like [K04398; EC 3.4.22.61]
  121335530: caspase-8-like [K04398; EC 3.4.22.61]
  TAB1 (121342470): TGF-beta-activated kinase 1 and MAP3K7-binding protein 1 [K04403]
  TAB2 (121346041): TGF-beta-activated kinase 1 and MAP3K7-binding protein 2 isoform X1 [K04404]
  PAK1 (121341034): serine/threonine-protein kinase PAK 1 [K04409; EC 2.7.11.1]
  MAP3K7 (121339974): mitogen-activated protein kinase kinase kinase 7 isoform X1 [K04427; EC 2.7.11.25]
  MAP2K4 (121348148): dual specificity mitogen-activated protein kinase kinase 4 [K04430; EC 2.7.12.2]
  MAP2K7 (121339061): dual specificity mitogen-activated protein kinase kinase 7 isoform X1 [K04431; EC 2.7.12.2]
  MAP2K3 (121334535): dual specificity mitogen-activated protein kinase kinase 3 isoform X1 [K04432; EC 2.7.12.2]
  MAP2K6 (121338227): dual specificity mitogen-activated protein kinase kinase 6 [K04433; EC 2.7.12.2]
  MAPK9 (121332208): mitogen-activated protein kinase 9 isoform X1 [K04440; EC 2.7.11.24]
  MAPK10 (121339886): mitogen-activated protein kinase 10 isoform X1 [K04440; EC 2.7.11.24]
  MAPK8 (121341643): mitogen-activated protein kinase 8 isoform X1 [K04440; EC 2.7.11.24]
  MAPK11 (121336326): mitogen-activated protein kinase 11 [K04441; EC 2.7.11.24]
  MAPK12 (121336380): mitogen-activated protein kinase 12 isoform X1 [K04441; EC 2.7.11.24]
  MAPK14 (121348027): mitogen-activated protein kinase 14 isoform X1 [K04441; EC 2.7.11.24]
  MAPK13 (121348029): mitogen-activated protein kinase 13 [K04441; EC 2.7.11.24]
  JUN (121345151): transcription factor AP-1 [K04448]
  AKT1 (121332631): RAC-alpha serine/threonine-protein kinase isoform X1 [K04456; EC 2.7.11.1]
  AKT3 (121335752): RAC-gamma serine/threonine-protein kinase [K04456; EC 2.7.11.1]
  CHUK (121336198): LOW QUALITY PROTEIN: inhibitor of nuclear factor kappa-B kinase subunit alpha [K04467; EC 2.7.11.10]
  TCF7L1 (121346667): transcription factor 7-like 1 isoform X1 [K04490]
  TCF7L2 (121341849): transcription factor 7-like 2 isoform X1 [K04491]
  LEF1 (121331416): lymphoid enhancer-binding factor 1 isoform X1 [K04492]
  RHOA (121347139): transforming protein RhoA [K04513]
  IL1B (121346759): interleukin-1 beta [K04519]
  DCTN1 (121335182): dynactin subunit 1 [K04648]
  TNFSF10 (121336644): tumor necrosis factor ligand superfamily member 10 [K04721]
  121346728: tumor necrosis factor receptor superfamily member 10A/B [K04722]
  MYD88 (121338173): myeloid differentiation primary response protein MyD88 [K04729]
  IRAK4 (121333037): interleukin-1 receptor-associated kinase 4 isoform X1 [K04733; EC 2.7.11.1]
  NFKBIA (121334017): NF-kappa-B inhibitor alpha [K04734]
  RELA (121340600): transcription factor p65 [K04735]
  LY96 (121340248): lymphocyte antigen 96 isoform X1 [K05400]
  TIRAP (121340876): toll/interleukin-1 receptor domain-containing adapter protein [K05403]
  IL6 (121339595): interleukin-6 [K05405]
  IL18 (121340883): interleukin 18 [K05482]
  ACTB (121334393): actin, cytoplasmic 1 [K05692]
  ACTG1 (121338266): actin, cytoplasmic 2 [K05692]
  121343627: actin, cytoplasmic type 5 [K05692]
  121331709: serine/threonine-protein kinase PAK 3 [K05733; EC 2.7.11.1]
  121337713: LOW QUALITY PROTEIN: serine/threonine-protein kinase PAK 3-like [K05733; EC 2.7.11.1]
  121346522: serine/threonine-protein kinase PAK 3-like [K05733; EC 2.7.11.1]
  CYFIP2 (121332397): cytoplasmic FMR1-interacting protein 2 [K05749]
  CYFIP1 (121345308): cytoplasmic FMR1-interacting protein 1 isoform X1 [K05749]
  NCKAP1L (121333727): nck-associated protein 1-like [K05750]
  NCKAP1 (121339685): nck-associated protein 1 isoform X1 [K05750]
  BRK1 (121347231): protein BRICK1 [K05752]
  ARPC5L (121337153): actin-related protein 2/3 complex subunit 5-like protein [K05754]
  ARPC5 (121344616): actin-related protein 2/3 complex subunit 5 [K05754]
  ARPC4 (121347136): actin-related protein 2/3 complex subunit 4 [K05755]
  ARPC3 (121338842): actin-related protein 2/3 complex subunit 3 [K05756]
  ARPC1A (121334470): actin-related protein 2/3 complex subunit 1A [K05757]
  ARPC1B (121334471): actin-related protein 2/3 complex subunit 1B [K05757]
  ARPC2 (121337615): actin-related protein 2/3 complex subunit 2 [K05758]
  PFN2 (121336674): profilin-2 isoform X1 [K05759]
  PFN1 (121340501): profilin-1 [K05759]
  WASF3 (121342008): WAS protein family, member 3 [K06083]
  121346525: WAS protein family, member 3 [K06083]
  PTPRC (121344591): receptor-type tyrosine-protein phosphatase C [K06478; EC 3.1.3.48]
  PODXL (121340555): podocalyxin-like [K06817]
  EXOC7 (121338296): exocyst complex component 7 isoform X1 [K07195]
  IKBKB (121346776): inhibitor of nuclear factor kappa-B kinase subunit beta [K07209; EC 2.7.11.10]
  IKBKG (121337229): NF-kappa-B essential modulator [K07210]
  TUBA8 (121332825): tubulin alpha-8 chain isoform X1 [K07374]
  TUBAL3 (121334151): tubulin alpha chain-like 3 [K07374]
  121334288: tubulin alpha-1B chain isoform X1 [K07374]
  121334289: tubulin alpha-1C chain [K07374]
  121335372: tubulin alpha-5 chain isoform X1 [K07374]
  121336480: tubulin alpha-3 chain-like isoform X1 [K07374]
  121345543: tubulin alpha chain, testis-specific-like [K07374]
  TUBB6 (121333133): tubulin beta-6 chain [K07375]
  TUBB3 (121334019): tubulin beta-3 chain [K07375]
  TUBB4B (121336855): tubulin beta-4B chain [K07375]
  TUBB (121337876): tubulin beta chain [K07375]
  121338714: tubulin beta chain-like [K07375]
  TUBB1 (121342976): tubulin beta-1 chain [K07375]
  RALA (121333735): Ras-related protein Ral-A [K07834]
  RHOB (121344951): Ras homolog gene family, member B [K07856]
  121331895: rho-related GTP-binding protein RhoG-like [K07863]
  RHOG (121334232): rho-related GTP-binding protein RhoG [K07863]
  RHOJ (121334172): Ras homolog gene family, member J [K07864]
  RHOH (121335143): Ras homolog gene family, member H [K07873]
  RAB5A (121339556): ras-related protein Rab-5A [K07887]
  RAB5C (121347587): ras-related protein Rab-5C [K07889]
  RAB7A (121347146): ras-related protein Rab-7a [K07897; EC 3.6.5.2]
  RAB7B (121345615): ras-related protein Rab-7b [K07898]
  RAB9A (121342242): Ras-related protein Rab-9A [K07899]
  RAB9B (121331872): Ras-related protein Rab-9B [K07900]
  ARF1 (121338161): ADP-ribosylation factor 1 [K07937]
  ARF6 (121338682): ADP-ribosylation factor 6 [K07941]
  121336351: ADP-ribosylation factor-like protein 8 [K07955]
  ARL8A (121345548): ADP-ribosylation factor-like protein 8 [K07955]
  ARL8B (121347165): ADP-ribosylation factor-like protein 8 [K07955]
  NOD1 (121337590): nucleotide-binding oligomerization domain-containing protein 1 [K08727]
  121339573: cytochrome c [K08738]
  121333980: receptor-interacting serine/threonine-protein kinase 2-like [K08846; EC 2.7.11.1]
  RIPK2 (121340149): receptor-interacting serine/threonine-protein kinase 2 isoform X1 [K08846; EC 2.7.11.1]
  MLKL (121333946): mixed lineage kinase domain-like protein [K08849; EC 2.7.11.1]
  HSP90B1 (121347865): heat shock protein 90kDa beta [K09487]
  121348166: interleukin-8 isoform X1 [K10030]
  121348177: interleukin-8-like [K10030]
  121348179: interleukin-8-like [K10030]
  M6PR (121341042): cation-dependent mannose-6-phosphate receptor [K10089]
  121331387: toll-like receptor 2 type-1 isoform X1 [K10159]
  121331388: toll-like receptor 2 type-2 [K10159]
  TLR4 (121336957): toll-like receptor 4 [K10160]
  TLR5 (121336452): LOW QUALITY PROTEIN: toll-like receptor 5 [K10168]
  121335249: toll-like receptor 1 [K10169]
  FBXO22 (121348336): F-box only protein 22 [K10302]
  MYL2 (121338965): myosin regulatory light chain 2, ventricular/cardiac muscle isoform [K10351]
  MYO6 (121339122): unconventional myosin-VI isoform X1 [K10358]
  KIF5A (121334275): LOW QUALITY PROTEIN: kinesin heavy chain [K10396; EC 5.6.1.3]
  KIF5C (121337256): kinesin heavy chain [K10396; EC 5.6.1.3]
  KIF5B (121337964): kinesin-1 heavy chain isoform X1 [K10396; EC 5.6.1.3]
  KLC4 (121337895): kinesin light chain [K10407]
  KLC1 (121345441): kinesin light chain [K10407]
  DYNC1H1 (121334292): cytoplasmic dynein 1 heavy chain 1 [K10413]
  DYNC2H1 (121342507): cytoplasmic dynein 2 heavy chain 1 [K10414]
  DYNC1I2 (121335330): cytoplasmic dynein 1 intermediate chain 2 [K10415]
  DYNC1I1 (121337912): cytoplasmic dynein 1 intermediate chain 1 isoform X1 [K10415]
  DYNC1LI2 (121332195): cytoplasmic dynein 1 light intermediate chain 2 [K10416]
  DYNC1LI1 (121337625): cytoplasmic dynein 1 light intermediate chain 1 [K10416]
  DYNC2LI1 (121340662): cytoplasmic dynein 2 light intermediate chain 1 isoform X1 [K10417]
  121344422: dynein light chain 1, cytoplasmic-like [K10418]
  121344423: dynein light chain 1, cytoplasmic [K10418]
  DYNLRB1 (121335928): dynein light chain roadblock-type [K10419]
  DYNLT3 (121333512): dynein light chain Tctex-type 1/3 [K10420]
  DYNLT1 (121346195): dynein light chain Tctex-type 1/3 [K10420]
  DCTN2 (121334274): dynactin subunit 2 [K10424]
  DCTN3 (121345282): dynactin subunit 3 [K10425]
  DCTN4 (121332475): dynactin subunit 4 [K10426]
  DCTN5 (121334688): dynactin subunit 5 isoform X1 [K10427]
  DCTN6 (121331986): dynactin subunit 6 [K10428]
  ELMO1 (121337614): engulfment and cell motility protein 1 [K12366]
  MYL9 (121332600): myosin regulatory light polypeptide 9 [K12755]
  MYL10 (121345766): myosin regulatory light chain 10 [K12756]
  121333174: myosin regulatory light chain 2, smooth muscle minor isoform isoform X1 [K12757]
  121333176: myosin regulatory light chain 2, smooth muscle minor isoform-like [K12757]
  TAB3 (121333431): TAK1-binding protein 3 [K12793]
  ARHGEF26 (121336696): Rho guanine nucleotide exchange factor 26 [K13744]
  RILP (121345861): Rab-interacting lysosomal protein [K13883]
  BAK1 (121347987): Bcl-2 homologous antagonist/killer [K14021]
  PLEKHM2 (121343893): pleckstrin homology domain-containing family M member 2 [K15348]
  121342542: inhibitor of apoptosis protein-like isoform X1 [K16060]
  ACTR1A (121341625): alpha-centractin [K16575]
  ACTR10 (121340740): actin-related protein 10 [K16576]
  ANXA2 (121343599): annexin A2 [K17092]
  ACTR2 (121335766): actin-related protein 2 isoform X1 [K17260]
  S100A10 (121338558): protein S100-A10 [K17274]
  ROCK2 (121344529): rho-associated protein kinase 2 isoform X1 [K17388; EC 2.7.11.39]
  EXOC2 (121340455): exocyst complex component 2 [K17637]
  SNX9 (121346136): sorting nexin-9/18/33 [K17923]
  SNX18 (121346633): sorting nexin-9/18/33 [K17923]
  SNX33 (121348311): sorting nexin-9/18/33 [K17923]
  CSE1L (121343038): exportin-2 [K18423]
  CYTH3 (121334365): cytohesin [K18441]
  CYTH1 (121338235): cytohesin [K18441]
  CYTH4 (121342356): cytohesin [K18441]
  ACTR3 (121337952): actin-related protein 3 [K18584]
  ACTR3B (121338129): actin-related protein 3B [K18584]
  ELMO2 (121343765): engulfment and cell motility protein 2 [K18985]
  EXOC5 (121340591): exocyst complex component 5 [K19984]
  VPS11 (121340783): vacuolar protein sorting-associated protein 11 homolog isoform X1 [K20179]
  VPS16 (121335082): vacuolar protein sorting-associated protein 16 homolog [K20180]
  VPS18 (121332389): vacuolar protein sorting-associated protein 18 homolog isoform X1 [K20181]
  VPS33A (121338848): vacuolar protein sorting-associated protein 33A [K20182]
  VPS39 (121331430): vam6/Vps39-like protein [K20183]
  VPS41 (121336813): vacuolar protein sorting-associated protein 41 homolog isoform X1 [K20184]
  GCC2 (121343161): GRIP and coiled-coil domain-containing protein 2 [K20282]
  PIK3CG (121336383): phosphatidylinositol 4,5-bisphosphate 3-kinase catalytic subunit gamma isoform [K21289; EC 2.7.1.153]
  FYCO1 (121337594): FYVE and coiled-coil domain-containing protein 1 [K21954]
  PLEKHM1 (121332972): pleckstrin homology domain-containing family M member 1 isoform X1 [K23282]
  DNM2 (121338551): dynamin-2 [K23484; EC 3.6.5.5]
  KPNA4 (121336604): importin subunit alpha-4/3 [K23583]
  KPNA3 (121337271): importin subunit alpha-4/3 [K23583]
  WASL (121336334): neural Wiskott-Aldrich syndrome protein isoform X1 [K23612]
  ABI1 (121337900): abl interactor 1 [K23649]
  121340083: neuroblast differentiation-associated protein AHNAK [K23934]
  AHNAK2 (121342398): neuroblast differentiation-associated protein AHNAK [K23934]
  ACBD3 (121346943): Golgi resident protein GCP60 [K23935]
  FHOD1 (121334066): FH1/FH2 domain-containing protein 1 [K23938]
  KPNA1 (121339248): importin subunit alpha-5 [K23940]
